A KEGG organism pathway
Organism: Protobothrops mucrosquamatus (Taiwan habu) (Eukaryotes > Animals > Reptiles > Squamata)
Projected from a reference pathway through KEGG orthologs, so not all of it need apply to this organism.

Reactions:
Retinal => Retinoate. Retinal + NAD+ + H2O <=> Retinoate + NADH + H+ (R02123, EC 1.2.1.36). Catalysed by retinal dehydrogenase: ALDH1A2 (107283177), ALDH1A3 (107283882), ALDH1A1 (107288134).
Retinoate => all-trans-Retinoyl-beta-glucuronide. Retinoate + UDP-glucuronate <=> all-trans-Retinoyl-beta-glucuronide + UDP (R02902, EC 2.4.1.17). Catalysed by glucuronosyltransferase: 107286748, UGT1A1 (107294035).
Retinoate => all-trans-18-Hydroxyretinoic acid. Retinoate + [Reduced NADPH---hemoprotein reductase] + Oxygen <=> all-trans-18-Hydroxyretinoic acid + [Oxidized NADPH---hemoprotein reductase] + H2O (R08390, EC 1.14.14.-). Catalysed by cytochrome P450 family 26 subfamily A: 107283401; cytochrome P450 family 26 subfamily B: 107297447; cytochrome P450 family 26 subfamily C: 107283386.
Retinoate => all-trans-4-Hydroxyretinoic acid. Retinoate + [Reduced NADPH---hemoprotein reductase] + Oxygen <=> all-trans-4-Hydroxyretinoic acid + [Oxidized NADPH---hemoprotein reductase] + H2O (R08392, EC 1.14.14.-). Catalysed by cytochrome P450 family 26 subfamily A: 107283401; cytochrome P450 family 26 subfamily B: 107297447; cytochrome P450 family 26 subfamily C: 107283386.
Retinal => Retinoate. Retinal + Oxygen + H2O <=> Retinoate + Hydrogen peroxide (R02125, EC 1.2.3.1). Catalysed by aldehyde oxidase: AOX1 (107291766).
11-cis-Retinal <=> 11-cis-Retinol. 11-cis-Retinol + NAD+ <=> 11-cis-Retinal + NADH + H+ (R03048, EC 1.1.1.315, 1.1.1.-). Catalysed by 11-cis-retinol dehydrogenase / 3alpha-hydroxysteroid dehydrogenase: RDH5 (107294926); retinol dehydrogenase 10: RDH10 (107288531).
11-cis-Retinol => 11-cis-Retinyl palmitate. Palmitoyl-CoA + 11-cis-Retinol <=> CoA + 11-cis-Retinyl palmitate (R08381, EC 2.3.1.76). Catalysed by diacylglycerol O-acyltransferase 1: DGAT1 (107300055).
11-cis-Retinol => 11-cis-Retinyl palmitate. Palmitoylphosphatidylcholine + 11-cis-Retinol <=> 11-cis-Retinyl palmitate + 2-Acyl-sn-glycero-3-phosphocholine (R08389, EC 2.3.1.135). Catalysed by phosphatidylcholine-retinol O-acyltransferase: LRAT (107287990).
11-cis-Retinal <=> 11-cis-Retinol. 11-cis-Retinol + NADP+ <=> 11-cis-Retinal + NADPH + H+ (R08380, EC 1.1.1.-). Catalysed by retinol dehydrogenase 10: RDH10.
9-cis-Retinol <=> 9-cis-Retinal. 9-cis-Retinol + NAD+ <=> 9-cis-Retinal + NADH + H+ (R08382, EC 1.1.1.315). Catalysed by 11-cis-retinol dehydrogenase / 3alpha-hydroxysteroid dehydrogenase: RDH5.
9-cis-Retinal => 9-cis-Retinoic acid. 9-cis-Retinal + Oxygen + H2O <=> 9-cis-Retinoic acid + Hydrogen peroxide (R08384, EC 1.2.3.1). Catalysed by aldehyde oxidase: AOX1.
9-cis-Retinal => 9-cis-Retinoic acid. 9-cis-Retinal + NAD+ + H2O <=> 9-cis-Retinoic acid + NADH + H+ (R08385, EC 1.2.1.36). Catalysed by retinal dehydrogenase: ALDH1A2, ALDH1A3, ALDH1A1.
9-cis-Retinol <=> 9-cis-Retinal. 9-cis-Retinol + NADP+ <=> 9-cis-Retinal + NADPH + H+ (R08383, EC 1.1.1.-). Catalysed by dehydrogenase/reductase SDR family member 4: 107293088; retinol dehydrogenase 12: 107285841.
Retinol <=> Retinal. Retinol + NAD+ <=> Retinal + NADH + H+ (R02124, EC 1.1.1.1, 1.1.1.105). Catalysed by S-(hydroxymethyl)glutathione dehydrogenase / alcohol dehydrogenase: 107288759; retinol dehydrogenase / 3alpha-hydroxysteroid dehydrogenase: DHRS9 (107292783); retinol dehydrogenase 16: 107293731; 17beta-estradiol 17-dehydrogenase / all-trans-retinol dehydrogenase (NAD+) / 3alpha(17beta)-hydroxysteroid dehydrogenase (NAD+): 107293735; alcohol dehydrogenase 1/7: 107288760, 107288761, 107288762, 107288763; all-trans-retinol dehydrogenase (NAD+): SDR16C5 (107284324); dehydrogenase/reductase SDR family member 7C: DHRS7C (107292538).
Retinol => Retinyl ester. Acyl-CoA + Retinol <=> CoA + Retinyl ester (R02366, EC 2.3.1.76). Catalysed by diacylglycerol O-acyltransferase 1: DGAT1.
Retinol <=> Retinyl palmitate. Palmitoyl-CoA + Retinol <=> CoA + Retinyl palmitate (R02367, EC 2.3.1.76). Catalysed by diacylglycerol O-acyltransferase 1: DGAT1.
Retinol <=> Retinal. Retinol + NADP+ <=> Retinal + NADPH + H+ (R08379, EC 1.1.1.300, 1.1.1.-). Catalysed by short-chain dehydrogenase/reductase 3: DHRS3 (107284674); dehydrogenase/reductase SDR family member 4: 107293088; retinol dehydrogenase 8: 107294050; retinol dehydrogenase 10: RDH10; retinol dehydrogenase 12: 107285841.
Retinol => Retinyl ester. Phosphatidylcholine + Retinol <=> 2-Acyl-sn-glycero-3-phosphocholine + Retinyl ester (R08387, EC 2.3.1.135). Catalysed by phosphatidylcholine-retinol O-acyltransferase: LRAT.
Retinyl ester => 11-cis-Retinol. Retinyl ester + H2O <=> 11-cis-Retinol + Fatty acid (R08388, EC 3.1.1.64). Catalysed by retinoid isomerohydrolase / lutein isomerase: RPE65 (107300213).
Retinol => all-trans-3,4-Didehydroretinol. Retinol + 2 Reduced adrenal ferredoxin + 2 H+ + Oxygen <=> all-trans-3,4-Didehydroretinol + 2 Oxidized adrenal ferredoxin + 2 H2O (R11952, EC 1.14.19.53). Catalysed by all-trans-retinol 3,4-desaturase: 107302019.

Name of this pathway: Retinol metabolism - Protobothrops mucrosquamatus (Taiwan habu)
KEGG pathway pmur00830
Class: Metabolism > Metabolism of cofactors and vitamins
